# Aminobenzoate degradation - Candidatus Fermentimicrarchaeum limneticum
KEGG pathway flt00627
Organism: Candidatus Fermentimicrarchaeum limneticum (Prokaryotes > Archaea > Microcaldota > Fermentimicrarchaeum)
The steps and any description are KEGG's general ones. This genome's genes are matched to them by orthology.
Class: Metabolism > Xenobiotics biodegradation and metabolism

Reactions
Benzoyl phosphate => Benzoate. Benzoyl phosphate + H2O <=> Benzoate + Orthophosphate (R01421, EC 3.6.1.7). Catalysed by acylphosphatase: Sv326_0774.
Phenol => 4-Hydroxybenzoate. 4-Hydroxybenzoate <=> Phenol + CO2 (R01238, EC 4.1.1.61). Catalysed by flavin prenyltransferase: Sv326_0056.
